Ascorbate and aldarate metabolism - Aminobacter niigataensis
KEGG pathway anj00053
Organism: Aminobacter niigataensis (Prokaryotes > Bacteria > Alphaproteobacteria > Aminobacter)
Projected from a reference pathway through KEGG orthologs, so not all of it need apply to this organism.
Class: Metabolism > Carbohydrate metabolism

## UDP-GlcA/GalA biosynthesis, UDP-Glc => UDP-GlcA => UDP-GalA (module M00999, complete in this genome)
1. UDP-glucose => UDP-glucuronate. UDP-glucose + H2O + 2 NAD+ <=> UDP-glucuronate + 2 NADH + 2 H+ (R00286, EC 1.1.1.22). Catalysed by UDPglucose 6-dehydrogenase: udg (AMD1_0850), udg (AMD1_2189).
2. UDP-glucuronate <=> UDP-D-galacturonate (R01385, EC 5.1.3.6). Catalysed by UDP-glucuronate 4-epimerase: AMD1_4463.

## Further reactions
- D-Glucuronolactone <=> D-Glucarate. D-Glucuronolactone + NAD+ + 2 H2O <=> D-Glucarate + NADH + H+ (R02957, EC 1.2.1.3). Catalysed by aldehyde dehydrogenase (NAD+): aldA (AMD1_0352), dhaS (AMD1_1146), ald (AMD1_1875), dhaS (AMD1_5069).
- 2,5-Dioxopentanoate <=> 2-Oxoglutarate. 2,5-Dioxopentanoate + NADP+ + H2O <=> 2-Oxoglutarate + NADPH + H+ (R00264, EC 1.2.1.3). Catalysed by aldehyde dehydrogenase (NAD+): aldA, dhaS, ald.
- L-Arabinonate <=> 2-Dehydro-3-deoxy-L-arabinonate. L-Arabinonate <=> 2-Dehydro-3-deoxy-L-arabinonate + H2O (R02522, EC 4.2.1.25). Catalysed by L-arabonate dehydrase: araD (AMD1_4180).
- 3-Dehydro-L-gulonate => 3-Dehydro-L-gulonate 6-phosphate. 3-Dehydro-L-gulonate + ATP <=> 3-Dehydro-L-gulonate 6-phosphate + ADP (R07127, EC 2.7.1.53). Catalysed by L-xylulokinase: lyx (AMD1_3495).

## Modules complete in this genome
- UDP-GlcA/GalA biosynthesis, UDP-Glc => UDP-GlcA => UDP-GalA (M00999)
